Malonyl-CoA biosynthesis in Erwinia psidii

Class: Lipid metabolism. Proteins placed by automatic annotation (unreviewed entries).

Sub-pathway: malonyl-CoA from acetyl-CoA
Step 1 of 1: biotin carboxylase (EC 6.3.4.14). Genes: accC (EB241_15190, A0A3N6SBI1)
  N(6)-biotinyl-L-lysyl-[protein] + hydrogencarbonate + ATP = N(6)-carboxybiotinyl-L-lysyl-[protein] + ADP + phosphate + H(+) [RHEA:13501]
Step 1 of 1: acetyl-CoA carboxytransferase (EC 2.1.3.15). Genes: accD (EB241_01285, A0A3N6S309), accA (EB241_09010, A0A3N6SEN1)
  N(6)-carboxybiotinyl-L-lysyl-[protein] + acetyl-CoA = N(6)-biotinyl-L-lysyl-[protein] + malonyl-CoA [RHEA:54728]
